Bacterial cellulose biosynthesis in Aquipseudomonas alcaligenes NBRC 14159

Class: Glycan metabolism. Proteins placed by automatic annotation (unreviewed entries).

Member: cellulose synthase (UDP-forming) (EC 2.4.1.12). Genes: bcsA (PA6_005_01380, U2ZIB6)
  [(1->4)-beta-D-glucosyl](n) + UDP-alpha-D-glucose = [(1->4)-beta-D-glucosyl](n+1) + UDP + H(+) [RHEA:19929]
Other members. Genes: PA6_005_01350 (U2ZJN6), bcsB (PA6_005_01370, U3AU92)
